Glutathione biosynthesis in Shimia aestuarii

Class: Sulfur metabolism. Proteins placed by automatic annotation (unreviewed entries).

Sub-pathway: glutathione from L-cysteine and L-glutamate
Step 2 of 2: glutathione synthase (EC 6.3.2.3). Genes: gshB (SAMN04488042_101246, A0A1I4HS12)
  gamma-L-glutamyl-L-cysteine + glycine + ATP = glutathione + ADP + phosphate + H(+) [RHEA:13557]
